Lipopolysaccharide biosynthesis in Pseudomonas tohonis
Subsystem of 2725477.13 (emmamglass/ProbioticsAndWomensHealth), a genome-scale metabolic model of Pseudomonas tohonis. It holds 21 reactions and 31 genes.
The model file names no subsystems; reactions are grouped by the subsystem or pathway that their identifiers have in BiGG, VMH, KEGG or MetaCyc, so a group may be only a fragment of its pathway.
Identifiers like pre:PCA10_36920 are KEGG genes, often of other species, which seem to stand in for this genome's matching genes.

- UDP-2,3-bis(3-hydroxytetradecanoyl)glucosamine + H2O → UMP + Lipid X + 2 H+ in the cytosol. Udp-2,3-Diacylglucosamine Pyrophosphatase (EC 3.6.1.54), encoded by pre:PCA10_36920 or cts:Ctha_0581.
- UDP-2,3-bis(3-hydroxytetradecanoyl)glucosamine + Lipid X ⇌ Lipid A disaccharide + UDP in the cytosol. Udp-2,3-Bis(3-Hydroxytetradecanoyl)Glucosamine:2,3-Bis-(3-Hydroxytetradecanoyl)-Alpha-D-Glucosaminyl-1-Phosphate 2,3-Bis(3-Hydroxytetradecanoyl)-Glucosaminyltransferase (EC 2.4.1.182), encoded by pset:THL1_4557 or bacc:BRDCF_p905.
- ATP + Lipid A disaccharide ⇌ ADP + H+ + Lipid IV(A) in the cytosol. Lipid-A 4'-Kinase (EC 2.7.1.130), encoded by paeu:BN889_03330 or pfv:Psefu_2887 or net:Neut_2110.
- Lipid IV(A) + CMP-KDO ⇌ KDO-lipid IV(A) + CMP + H+ in the cytosol. Cmp-3-Deoxy-D-Manno-Oct-2-Ulosonate:Lipid Iva 3-Deoxy-D-Manno-Oct-2-Ulosonate Transferase (EC 2.4.99.12), encoded by hor:Hore_18890 or pre:PCA10_52160 or hhl:Halha_2401.
- CMP-KDO + KDO-lipid IV(A) ⇌ kdo2-lipid iva + CMP + H+ in the cytosol. Cmp-3-Deoxy-D-Manno-Oct-2-Ulosonate:(Kdo)-Lipid Iva 3-Deoxy-D-Manno-Oct-2-Ulosonate Transferase (EC 2.4.99.13), encoded by hor:Hore_18890 or pre:PCA10_52160 or hhl:Halha_2401.
- kdo2-lipid iva + Dodecanoyl-ACP ⇌ Lauroyl-KDO2-lipid IV(A) + ACP in the cytosol. LAUROYLACYLTRAN-RXN (EC 2.3.1.-, 2.3.1.241), encoded by pmy:Pmen_1236 or pset:THL1_15 or gme:Gmet_1688.
- kdo2-lipid a + ACP ⇌ Lauroyl-KDO2-lipid IV(A) + Myristoyl-ACP in the cytosol. Endotoxin Synthesis (myristoyl transferase) (EC 2.3.1.-), encoded by btrh:F543_17070.
- UDP-N-acetylglucosamine + H+ + HMA ⇌ UDP-3-O-(beta-hydroxymyristoyl)-N-acetylglucosamine + ACP in the cytosol. (R)-3-Hydroxytetradecanoly-[Acyl-Carrier-Protein]:Udp-N-Acetyl-Glucosamine 3-O-(3-Hydroxytetradecanoyl)Transferase (EC 2.3.1.129), encoded by pset:THL1_4558 or rbl:B6K69_03100.
- UDP-3-O-(beta-hydroxymyristoyl)-N-acetylglucosamine + H2O ⇌ UDP-3-O-(beta-hydroxymyristoyl)-D-glucosamine + Acetate in the cytosol. LpxC deacetylase (EC 3.5.1.108), encoded by pae:PA4406.
- UDP-2,3-bis(3-hydroxytetradecanoyl)glucosamine + ACP ⇌ UDP-3-O-(beta-hydroxymyristoyl)-D-glucosamine + HMA in the cytosol. (3R)-3-Hydroxymyristoyl-[Acyl-Carrier Protein]:Udp-3-O-[(3R)-3-Hydroxymyristoyl]-Alpha-D-Glucosamine N-Acetyltransferase (EC 2.3.1.191), encoded by pre:PCA10_45240.
- ATP + KDO-lipid IV(A) ⇌ 4-O-Phospho-alpha-Kdo-(2->6)-lipid IVA + ADP + H+ in the cytosol. Atp:(Kdo)-Lipid Iva 3-Deoxy-Alpha-D-Manno-Oct-2-Ulopyranose 4-Phosphotransferase (EC 2.7.1.166), encoded by kst:KSMBR1_3933 or pace:A6070_05095 or pmes:FX988_02557.
- Sedoheptulose7-phosphate ⇌ D-Glycero-D-manno-heptose7-phosphate in the cytosol. sedoheptulose 7-phosphate isomerase (EC 5.3.1.28), encoded by pre:PCA10_10650 or pre:PCA10_12810.
- ATP + D-Glycero-D-manno-heptose7-phosphate ⇌ D-Glycero-D-manno-heptose1-7-bisphosphate + ADP + H+ in the cytosol. D-glycero-D-manno-heptose 7-phosphate kinase (EC 2.7.1.167), encoded by pmy:Pmen_0597.
- H2O + D-Glycero-D-manno-heptose1-7-bisphosphate ⇌ Phosphate + D-Glycero-D-manno-heptose1-phosphate in the cytosol. D-Glycero-Beta-D-Manno-Heptose 1,7-Bisphosphate 7-Phosphohydrolase (EC 3.1.3.82), encoded by pcq:PcP3B5_00090.
- D-Glycero-D-manno-heptose1-phosphate + ATP → ADP-D-glycero-D-manno-heptose + PPi in the cytosol. D-glycero-D-manno-hepose 1-phosphate adenyltransferase (EC 2.7.7.70), encoded by pmy:Pmen_0597.
- ADP-D-glycero-D-manno-heptose ⇌ ADP-L-glycero-D-manno-heptose in the cytosol. ADP-D-glycero-D-manno-heptose 6-epimerase (EC 5.1.3.20), encoded by pap:PSPA7_1793.
- Sedoheptulose7-phosphate ⇌ (5R)-5-[(1R)-1-hydroxy-2-(phosphonatooxy)ethyl]-alpha-D-lyxopyranose in the cytosol. D-glycero-alpha-D-manno-heptose 7-phosphate aldose-ketose-isomerase (EC 5.3.1.28), encoded by pre:PCA10_10650 or pre:PCA10_12810.
- (5R)-5-[(1R)-1-hydroxy-2-(phosphonatooxy)ethyl]-1-O-phosphonato-alpha-D-lyxopyranose + H2O ⇌ 1-O-phosphonato-D-glycero-alpha-D-manno-heptopyranose + Phosphate in the cytosol. D-Glycero-Alpha-D-Manno-Heptose 1,7-Bisphosphate 7-Phosphohydrolase (EC 3.1.3.83), encoded by pcq:PcP3B5_00090.
- H2O + Phosphoenolpyruvate + D-Arabinose5-phosphate → Phosphate + 3-Deoxy-D-manno-octulosonate8-phosphate in the cytosol. 2-Dehydro-3-deoxy-D-octonate-8-phosphate (EC 2.5.1.55, 4.1.2.16), encoded by pre:PCA10_45150.
- 3-Deoxy-D-manno-octulosonate8-phosphate + H2O → Phosphate + KDO in the cytosol. 3-Deoxy-Manno-Octulosonate-8-Phosphatase (EC 3.1.3.45), encoded by palc:A0T30_05640 or csr:Cspa_c45490.
- KDO + CTP → CMP-KDO + PPi + H+ in the cytosol. CTP:3-deoxy-D-manno-octulosonate cytidylyltransferase (EC 2.7.7.38), encoded by pre:PCA10_21480 or lyj:FKV23_08795.